Pathway: Carotenoid biosynthesis - Methylocaldum szegediense
KEGG pathway msze00906
Organism: Methylocaldum szegediense (Prokaryotes > Bacteria > other Gammaproteobacteria > Methylocaldum)
Projected from a reference pathway through KEGG orthologs, so not all of it need apply to this organism.
Class: Metabolism > Metabolism of terpenoids and polyketides

[Reactions]
  trans,trans-Farnesyl diphosphate => Presqualene diphosphate. 2 trans,trans-Farnesyl diphosphate <=> Diphosphate + Presqualene diphosphate (R00702, EC 2.5.1.96). Catalysed by 4,4'-diapophytoene synthase: MSZNOR_4075.
  Presqualene diphosphate => 4,4'-Diapophytoene. Presqualene diphosphate <=> 4,4'-Diapophytoene + Diphosphate (R09793, EC 2.5.1.96). Catalysed by 4,4'-diapophytoene synthase: MSZNOR_4075.
